Organism: Pseudomonas laurylsulfatiphila. Proteins placed by automatic annotation (unreviewed entries).

Sub-pathway: 5-phospho-alpha-D-ribose 1-diphosphate from D-ribose 5-phosphate (route I)
Step 1 of 1: ribose-phosphate diphosphokinase (EC 2.7.6.1). Genes: prs (CD175_14205, A0A2S6FNM2)
  D-ribose 5-phosphate + ATP = 5-phospho-alpha-D-ribose 1-diphosphate + AMP + H(+) [RHEA:15609]

Sub-pathway: 5-phospho-alpha-D-ribose 1-diphosphate from D-ribose 5-phosphate (route II)
Step 3 of 3: ribose 1,5-bisphosphate phosphokinase (EC 2.7.4.23). Genes: phnN (CD175_17510, A0A2S6FL69)
  alpha-D-ribose 1,5-bisphosphate + ATP = 5-phospho-alpha-D-ribose 1-diphosphate + ADP [RHEA:20109]

Pathway: 5-phospho-alpha-D-ribose 1-diphosphate biosynthesis (metabolic intermediate biosynthesis) in Pseudomonas laurylsulfatiphila.
